# DNA replication - Borreliella japonica
KEGG pathway bjo03030
Organism: Borreliella japonica (Prokaryotes > Bacteria > Spirochaetota > Borreliella)
Genes are placed on KEGG's reference pathway by orthology. The organism may not use every step.
Class: Genetic Information Processing > Replication and repair

A complex network of interacting proteins and enzymes is required for DNA replication. Generally, DNA replication follows a multistep enzymatic pathway. At the DNA replication fork, a DNA helicase (DnaB or MCM complex) precedes the DNA synthetic machinery and unwinds the duplex parental DNA in cooperation with the SSB or RPA. On the leading strand, replication occurs continuously in a 5 to 3 direction, whereas on the lagging strand, DNA replication occurs discontinuously by synthesis and joining of short Okazaki fragments. In prokaryotes, the leading strand replication apparatus consists of a DNA polymerase (pol III core), a sliding clamp (beta), and a clamp loader (gamma delta complex). The DNA primase (DnaG) is needed to form RNA primers. Normally, during replication of the lagging-strand DNA template, an RNA primer is removed either by an RNase H or by the 5 to 3 exonuclease activity of DNA pol I, and the DNA ligase joins the Okazaki fragments. In eukaryotes, three DNA polymerases (alpha, delta, and epsilon) have been identified. DNA primase forms a permanent complex with DNA polymerase alpha. PCNA and RFC function as a clamp and a clamp loader. FEN 1 and RNase H1 remove the RNA from the Okazaki fragments and DNA ligase I joins the DNA.

Genes:
- dnaE (QIA21_03490): DNA polymerase III subunit alpha [K02337; EC 2.7.7.7]
- dnaX (QIA21_02915): DNA polymerase III subunit gamma/tau [K02343; EC 2.7.7.7]
- QIA21_04460: hypothetical protein [K02343; EC 2.7.7.7]
- holA (QIA21_02860): DNA polymerase III subunit delta [K02340; EC 2.7.7.7]
- dnaN (QIA21_02775): DNA polymerase III subunit beta [K02338; EC 2.7.7.7]
- dnaB (QIA21_01155): replicative DNA helicase [K02314; EC 5.6.2.3]
- dnaG (QIA21_04185): DNA primase [K02316; EC 2.7.7.101]
- QIA21_01170: single-stranded DNA-binding protein [K03111]
- QIA21_00840: ribonuclease HII [K03470; EC 3.1.26.4]
- polA (QIA21_03330): DNA polymerase I [K02335; EC 2.7.7.7]
- ligA (QIA21_03350): NAD-dependent DNA ligase LigA [K01972; EC 6.5.1.2]
